Organism: Mesembrinibis cayennensis. Proteins placed by automatic annotation (unreviewed entries).

Member: phosphatidylinositol N-acetylglucosaminyltransferase (EC 2.4.1.198). Genes: Piga (MESCAY_R00516, A0A7L0Q2R3)
  a 1,2-diacyl-sn-glycero-3-phospho-(1D-myo-inositol) + UDP-N-acetyl-alpha-D-glucosamine = a 6-(N-acetyl-alpha-D-glucosaminyl)-1-(1,2-diacyl-sn-glycero-3-phospho)-1D-myo-inositol + UDP + H(+) [RHEA:14789]
Other members. Genes: Pign (MESCAY_R01304, A0A7L0NZP8), Pigk (MESCAY_R11077, A0A7L0P6I8), Pigh (MESCAY_R13141, A0A7L0PDH9), Pigv (MESCAY_R06796, A0A7L0PRM6), Pigc (MESCAY_R08576, A0A7L0PTM0), Pigw (MESCAY_R06564, A0A7L0PVZ1), Pigs (MESCAY_R12434, A0A7L0PW72), Pigx (MESCAY_R05896, A0A7L0Q056), Pigf (MESCAY_R01257, A0A7L0Q235), Pigp (MESCAY_R06078, A0A7L0Q2M5), Pigl (MESCAY_R10392, A0A7L0Q2Y0)

Pathway: glycosylphosphatidylinositol-anchor biosynthesis (glycolipid biosynthesis) in Mesembrinibis cayennensis.
